A KEGG organism pathway
Organism: Streptomyces decoyicus (Prokaryotes > Bacteria > Actinomycetota > Streptomyces)
Genes are placed on KEGG's reference pathway by orthology. The organism may not use every step.

Reaction sequence 1
Step 1: beta-D-Glucose 6-phosphate => D-Glucono-1,5-lactone 6-phosphate. beta-D-Glucose 6-phosphate + NADP+ <=> D-Glucono-1,5-lactone 6-phosphate + NADPH + H+ (R02736, EC 1.1.1.363, 1.1.1.49). Catalysed by glucose-6-phosphate 1-dehydrogenase: zwf (K7C20_09090). Alternatively: beta-D-Glucose 6-phosphate + NAD+ <=> D-Glucono-1,5-lactone 6-phosphate + NADH + H+ (R10907, EC 1.1.1.363). Catalysed by glucose-6-phosphate 1-dehydrogenase: zwf.
Step 2: D-Glucono-1,5-lactone 6-phosphate => 6-Phospho-D-gluconate. D-Glucono-1,5-lactone 6-phosphate + H2O <=> 6-Phospho-D-gluconate (R02035, EC 3.1.1.31). Catalysed by 6-phosphogluconolactonase: pgl (K7C20_09100); 6-phosphogluconolactonase: K7C20_31375.
Step 3: 6-Phospho-D-gluconate => D-Ribulose 5-phosphate. 6-Phospho-D-gluconate + NADP+ <=> D-Ribulose 5-phosphate + CO2 + NADPH + H+ (R01528, EC 1.1.1.44). Catalysed by 6-phosphogluconate dehydrogenase: gnd (K7C20_19025). Alternatively: 6-Phospho-D-gluconate + NAD+ <=> D-Ribulose 5-phosphate + CO2 + NADH + H+ (R10221, EC 1.1.1.343). Catalysed by 6-phosphogluconate dehydrogenase: gnd.
Step 4: D-Ribulose 5-phosphate <=> D-Xylulose 5-phosphate (R01529, EC 5.1.3.1). Catalysed by ribulose-phosphate 3-epimerase: rpe (K7C20_36590), K7C20_05025, rpe (K7C20_06105).
Step 5: From the product of step 3: D-Ribulose 5-phosphate <=> D-Ribose 5-phosphate. D-Ribose 5-phosphate <=> D-Ribulose 5-phosphate (R01056, EC 5.3.1.6). Catalysed by ribose 5-phosphate isomerase B: K7C20_12765.
Step 6: D-Ribose 5-phosphate + D-Xylulose 5-phosphate <=> Sedoheptulose 7-phosphate + D-Glyceraldehyde 3-phosphate. Sedoheptulose 7-phosphate + D-Glyceraldehyde 3-phosphate <=> D-Ribose 5-phosphate + D-Xylulose 5-phosphate (R01641, EC 2.2.1.1). Catalysed by transketolase: K7C20_31130, tkt (K7C20_09080), K7C20_31125.
Step 7: Sedoheptulose 7-phosphate + D-Glyceraldehyde 3-phosphate <=> D-Erythrose 4-phosphate + D-Fructose 6-phosphate (R08575, EC 2.2.1.2). Catalysed by transaldolase: tal (K7C20_36600), tal (K7C20_09085).
Step 8: D-Erythrose 4-phosphate + D-Xylulose 5-phosphate <=> D-Fructose 6-phosphate + D-Glyceraldehyde 3-phosphate. D-Fructose 6-phosphate + D-Glyceraldehyde 3-phosphate <=> D-Erythrose 4-phosphate + D-Xylulose 5-phosphate (R01067, EC 2.2.1.1). Catalysed by transketolase: K7C20_31130, tkt, K7C20_31125.
Step 9: D-Fructose 6-phosphate <=> alpha-D-Glucose 6-phosphate. alpha-D-Glucose 6-phosphate <=> D-Fructose 6-phosphate (R13199, EC 5.3.1.9). Catalysed by glucose-6-phosphate isomerase: pgi (K7C20_09105).
Step 10: alpha-D-Glucose 6-phosphate <=> beta-D-Glucose 6-phosphate (R02739, EC 5.3.1.9). Catalysed by glucose-6-phosphate isomerase: pgi.

Reaction sequence 2 (genes listed for only part of it)
Step 1: D-Ribulose 5-phosphate + Formaldehyde <=> D-arabino-Hex-3-ulose 6-phosphate. Reaction R05338. No gene is listed for this step.
Step 2: D-arabino-Hex-3-ulose 6-phosphate <=> D-Fructose 6-phosphate. Reaction R05339. No gene is listed for this step.
Step 3: D-Fructose 6-phosphate => D-Fructose 1,6-bisphosphate. ATP + D-Fructose 6-phosphate <=> ADP + D-Fructose 1,6-bisphosphate (R00756, EC 2.7.1.11). Catalysed by ATP-dependent phosphofructokinase / diphosphate-dependent phosphofructokinase: K7C20_25625, K7C20_34280, K7C20_10070.
Step 4: D-Fructose 1,6-bisphosphate <=> D-Glyceraldehyde 3-phosphate. D-Fructose 1,6-bisphosphate <=> Glycerone phosphate + D-Glyceraldehyde 3-phosphate (R01068, EC 4.1.2.13). Catalysed by fructose-bisphosphate aldolase, class II: fbaA (K7C20_17840), K7C20_30740.

Further reactions
2-Dehydro-3-deoxy-6-phospho-D-gluconate <=> D-Glyceraldehyde 3-phosphate + Pyruvate (R05605, EC 4.1.2.14). Catalysed by 2-dehydro-3-deoxyphosphogluconate aldolase / (4S)-4-hydroxy-2-oxoglutarate aldolase: eda (K7C20_29470), eda (K7C20_11015), K7C20_11510.
D-Ribose 5-phosphate <=> 5-Phospho-alpha-D-ribose 1-diphosphate. ATP + D-Ribose 5-phosphate <=> AMP + 5-Phospho-alpha-D-ribose 1-diphosphate (R01049, EC 2.7.6.1). Catalysed by ribose-phosphate pyrophosphokinase: prs (K7C20_05020), K7C20_15245.
2-Dehydro-3-deoxy-D-gluconate => 2-Dehydro-3-deoxy-6-phospho-D-gluconate. ATP + 2-Dehydro-3-deoxy-D-gluconate <=> ADP + 2-Dehydro-3-deoxy-6-phospho-D-gluconate (R01541, EC 2.7.1.45). Catalysed by 2-dehydro-3-deoxygluconokinase: K7C20_23700.
D-Xylulose 5-phosphate => D-Glyceraldehyde 3-phosphate. D-Xylulose 5-phosphate + Orthophosphate <=> Acetyl phosphate + D-Glyceraldehyde 3-phosphate + H2O (R01621, EC 4.1.2.9). Catalysed by xylulose-5-phosphate/fructose-6-phosphate phosphoketolase: K7C20_04750.
D-Fructose 6-phosphate <=> D-Fructose 1,6-bisphosphate. Diphosphate + D-Fructose 6-phosphate <=> Orthophosphate + D-Fructose 1,6-bisphosphate (R00764, EC 2.7.1.90). Catalysed by ATP-dependent phosphofructokinase / diphosphate-dependent phosphofructokinase: K7C20_25625, K7C20_34280, K7C20_10070.
D-Fructose 1,6-bisphosphate => D-Fructose 6-phosphate. D-Fructose 1,6-bisphosphate + H2O <=> D-Fructose 6-phosphate + Orthophosphate (R00762, EC 3.1.3.11). Catalysed by fructose-1,6-bisphosphatase II: glpX (K7C20_23995).
alpha-D-Glucose 6-phosphate <=> beta-D-Fructose 6-phosphate (R02740, EC 5.3.1.9). Catalysed by glucose-6-phosphate isomerase: pgi.
D-Gluconic acid => 6-Phospho-D-gluconate. ATP + D-Gluconic acid <=> ADP + 6-Phospho-D-gluconate (R01737, EC 2.7.1.12). Catalysed by gluconokinase: K7C20_23155.
D-Ribose <=> D-Ribose 5-phosphate. ATP + D-Ribose <=> ADP + D-Ribose 5-phosphate (R01051, EC 2.7.1.15). Catalysed by ribokinase: K7C20_11730.
beta-D-Glucose <=> D-Glucono-1,5-lactone. beta-D-Glucose + NAD+ <=> D-Glucono-1,5-lactone + NADH + H+ (R01520, EC 1.1.1.47). Catalysed by glucose 1-dehydrogenase: K7C20_00715.
beta-D-Glucose <=> D-Glucono-1,5-lactone. beta-D-Glucose + NADP+ <=> D-Glucono-1,5-lactone + NADPH + H+ (R01521, EC 1.1.1.47). Catalysed by glucose 1-dehydrogenase: K7C20_00715.
2-Deoxy-D-ribose 5-phosphate <=> D-Glyceraldehyde 3-phosphate. 2-Deoxy-D-ribose 5-phosphate <=> D-Glyceraldehyde 3-phosphate + Acetaldehyde (R01066, EC 4.1.2.4). Catalysed by deoxyribose-phosphate aldolase: deoC (K7C20_23345).
Deoxyribose <=> 2-Deoxy-D-ribose 5-phosphate. 2-Deoxy-D-ribose 5-phosphate + ADP <=> Deoxyribose + ATP (R02750, EC 2.7.1.15). Catalysed by ribokinase: K7C20_11730.

This pathway is Pentose phosphate pathway - Streptomyces decoyicus.
KEGG pathway sdw00030
Class: Metabolism > Carbohydrate metabolism

Modules complete in this genome
Pentose phosphate pathway (Pentose phosphate cycle) (M00004)
PRPP biosynthesis, ribose-5P => PRPP (M00005)
Pentose phosphate pathway, oxidative phase, glucose-6P => ribulose-5P (M00006)
Pentose phosphate pathway, non-oxidative phase, fructose-6P => ribose-5P (M00007)
